Cofactor and Prosthetic Group Biosynthesis in Colwellia marinimaniae MTCD1
Subsystem of EMBL GEMs Colwellia marinimaniae MTCD1, a genome-scale metabolic model of Colwellia marinimaniae MTCD1. It holds 146 reactions and 126 genes.
The model file names no subsystems; reactions are grouped by the subsystem or pathway that their identifiers have in BiGG, VMH, KEGG or MetaCyc, so a group may be only a fragment of its pathway.

- Chorismate + L-Glutamine → 4-amino-4-deoxychorismate + L-Glutamate in the cytosol. 4-amino-4-deoxychorismate synthase (EC 2.6.1.85), encoded by WP_057179604.1 and WP_057181717.1.
- 4-amino-4-deoxychorismate → 4-Aminobenzoate + H+ + Pyruvate in the cytosol. 4-aminobenzoate synthase (EC 4.1.3.38), encoded by WP_057181124.1 or WP_057181125.1.
- 4-Aminobenzoate + 6-hydroxymethyl-dihydropterin pyrophosphate → Dihydropteroate + Diphosphate in the cytosol. Dihydropteroate synthase (EC 2.5.1.15), encoded by WP_088568927.1.
- ATP + Dihydropteroate + L-Glutamate → ADP + 7,8-Dihydrofolate + H+ + Phosphate in the cytosol. Dihydrofolate synthase (EC 6.3.2.17), encoded by WP_057181766.1.
- 7,8-Dihydrofolate + H+ + NADPH ⇌ NADP+ + 5,6,7,8-Tetrahydrofolate in the cytosol. Dihydrofolate reductase (EC 1.5.1.3), encoded by WP_057182549.1.
- Glyceraldehyde 3-phosphate + H+ + Pyruvate → CO2 + 1-deoxy-D-xylulose 5-phosphate in the cytosol. 1-deoxy-D-xylulose 5-phosphate synthase (EC 2.2.1.7), encoded by WP_057179942.1.
- 1-deoxy-D-xylulose 5-phosphate + H+ + NADPH → 2-C-methyl-D-erythritol 4-phosphate + NADP+ in the cytosol. 1-deoxy-D-xylulose reductoisomerase (EC 1.1.1.267), encoded by WP_057180283.1.
- 2-C-methyl-D-erythritol 4-phosphate + CTP + H+ → 4-(cytidine 5'-diphospho)-2-C-methyl-D-erythritol + Diphosphate in the cytosol. 2-C-methyl-D-erythritol 4-phosphate cytidylyltransferase (EC 2.7.7.60), encoded by WP_057179928.1.
- 4-(cytidine 5'-diphospho)-2-C-methyl-D-erythritol + ATP → 2-phospho-4-(cytidine 5'-diphospho)-2-C-methyl-D-erythritol + ADP + H+ in the cytosol. 4-(cytidine 5'-diphospho)-2-C-methyl-D-erythritol kinase (EC 2.7.1.148), encoded by WP_057181561.1.
- 2-phospho-4-(cytidine 5'-diphospho)-2-C-methyl-D-erythritol → 2-C-methyl-D-erythritol 2,4-cyclodiphosphate + CMP in the cytosol. 2-C-methyl-D-erythritol 2,4-cyclodiphosphate synthase (EC 4.6.1.12), encoded by WP_057179929.1.
- 2-C-methyl-D-erythritol 2,4-cyclodiphosphate + NADH → 1-hydroxy-2-methyl-2-(E)-butenyl 4-diphosphate + H2O + NAD+ in the cytosol. 2C-methyl-D-erythritol 2,4 cyclodiphosphate dehydratase, encoded by WP_057182197.1.
- H+ + 1-hydroxy-2-methyl-2-(E)-butenyl 4-diphosphate + NADH → Dimethylallyl diphosphate + H2O + NAD+ in the cytosol. 1-hydroxy-2-methyl-2-(E)-butenyl 4-diphosphate reductase (dmpp) (EC 1.17.1.2), encoded by WP_057180057.1 or WP_057181336.1.
- Dimethylallyl diphosphate + Isopentenyl diphosphate → Geranyl diphosphate + Diphosphate in the cytosol. Dimethylallyltranstransferase (EC 2.5.1.1), encoded by WP_057179943.1.
- Geranyl diphosphate + Isopentenyl diphosphate → Farnesyl diphosphate + Diphosphate in the cytosol. Geranyltranstransferase (EC 2.5.1.10), encoded by WP_057179943.1.
- Farnesyl diphosphate + H2O + Protoheme → Heme O + Diphosphate in the cytosol. Heme O synthase (EC 2.5.1.-), encoded by WP_088568899.1.
- Farnesyl diphosphate + 5 Isopentenyl diphosphate → All-trans-Octaprenyl diphosphate + 5 Diphosphate in the cytosol. Octaprenyl pyrophosphate synthase (EC 2.5.1.90), encoded by WP_057182553.1.
- 1,4-Dihydroxy-2-naphthoate + All-trans-Octaprenyl diphosphate → 2-Demethylmenaquinone 8 + CO2 + H+ + Diphosphate in the cytosol. 1,4-dihydroxy-2-naphthoate octaprenyltransferase, no gene assigned.
- 2-Demethylmenaquinone 8 + S-Adenosyl-L-methionine → S-Adenosyl-L-homocysteine + H+ + Menaquinone 8 in the cytosol. S-adenosylmethione:2-demethylmenaquinone methyltransferase, encoded by WP_057182372.1 or WP_082606389.1.
- L-Aspartate + Menaquinone 8 → H+ + Iminoaspartate + Menaquinol 8 in the cytosol. L-aspartate oxidase, encoded by WP_057181932.1.
- Dihydroxyacetone phosphate + Iminoaspartate → 2 H2O + Phosphate + Quinolinate in the cytosol. Quinolinate synthase (EC 2.5.1.72), encoded by WP_057181379.1.
- 2 H+ + 5-Phospho-alpha-D-ribose 1-diphosphate + Quinolinate → CO2 + Nicotinate D-ribonucleotide + Diphosphate in the cytosol. Nicotinate-nucleotide diphosphorylase (carboxylating) (EC 2.4.2.19), encoded by WP_057183085.1.
- 4-Hydroxybenzoate + All-trans-Octaprenyl diphosphate → 3-Octaprenyl-4-hydroxybenzoate + Diphosphate in the cytosol. Hydroxybenzoate octaprenyltransferase (EC 2.5.1.39), encoded by WP_057179223.1.
- 3-Octaprenyl-4-hydroxybenzoate + H+ → 2-Octaprenylphenol + CO2 in the cytosol. Octaprenyl-hydroxybenzoate decarboxylase (EC 4.1.1.98), encoded by WP_057179279.1.
- 2-Octaprenylphenol + 0.5 O2 → 2-Octaprenyl-6-hydroxyphenol in the cytosol. 2-Octaprenylphenol hydroxylase, encoded by WP_057179381.1.
- Farnesyl diphosphate + 8 Isopentenyl diphosphate → 8 Diphosphate + Undecaprenyl diphosphate in the cytosol. Undecaprenyl diphosphate synthase (EC 2.5.1, 2.5.1.31, 2.5.1.), encoded by WP_082606449.1.
- H+ + 1-hydroxy-2-methyl-2-(E)-butenyl 4-diphosphate + NADH → H2O + Isopentenyl diphosphate + NAD+ in the cytosol. 1-hydroxy-2-methyl-2-(E)-butenyl 4-diphosphate reductase (ipdp) (EC 1.17.1.2), encoded by WP_057180057.1 or WP_057181336.1.
- 2-C-methyl-D-erythritol 2,4-cyclodiphosphate + 2 Flavodoxin reduced + H+ → 2 Flavodoxin semi oxidized + 1-hydroxy-2-methyl-2-(E)-butenyl 4-diphosphate + H2O in the cytosol. 2C-methyl-D-erythritol 2,4 cyclodiphosphate dehydratase, encoded by (WP_057180310.1 and WP_057182197.1) or (WP_057181897.1 and WP_057182197.1).
- 1-deoxy-D-xylulose 5-phosphate + NAD+ + O-Phospho-4-hydroxy-L-threonine → CO2 + H+ + 2 H2O + NADH + Pyridoxine 5'-phosphate + Phosphate in the cytosol. Pyridoxine 5'-phosphate synthase, encoded by WP_057181915.1 and WP_057182571.1.
- O2 + Pyridoxine 5'-phosphate → Hydrogen peroxide + Pyridoxal 5'-phosphate in the cytosol. Pyridoxine 5'-phosphate oxidase (EC 1.4.3.5), encoded by WP_057179911.1.
- D-Alanine + Pyridoxal 5'-phosphate → Pyridoxamine 5'-phosphate + Pyruvate in the cytosol. D-alanine transaminase, encoded by WP_057179665.1.
- H2O + Pyridoxamine 5'-phosphate → Phosphate + Pyridoxamine in the cytosol. Hypothetical enyme (EC 3.1.3.74), no gene assigned.
- H2O + O2 + Pyridoxamine 5'-phosphate → Hydrogen peroxide + Ammonium + Pyridoxal 5'-phosphate in the cytosol. Pyridoxamine 5'-phosphate oxidase (EC 1.4.3.5), encoded by WP_057179911.1.
- L-Alanine + Pyridoxal 5'-phosphate → Pyridoxamine 5'-phosphate + Pyruvate in the cytosol. Alanine transaminase, encoded by WP_057179665.1.
- ATP + L-Cysteine + 1-deoxy-D-xylulose 5-phosphate + L-Tyrosine → 4-Methyl-5-(2-phosphoethyl)-thiazole + L-Alanine + AMP + CO2 + H+ + H2O + Diphosphate + 4-Hydroxy-benzyl alcohol in the cytosol. Thiazole phosphate synthesis, encoded by WP_057179315.1 or WP_057180241.1.
- 2-Methyl-4-amino-5-hydroxymethylpyrimidine diphosphate + 4-Methyl-5-(2-phosphoethyl)-thiazole + H+ → Diphosphate + Thiamin monophosphate in the cytosol. Thiamine-phosphate diphosphorylase (EC 2.5.1.3), encoded by WP_057179316.1.
- ATP + Thiamin monophosphate → ADP + Thiamine diphosphate in the cytosol. Thiamine-phosphate kinase (EC 2.7.4.16), encoded by WP_057179947.1 or WP_057180241.1.
- H2O + Thiamine diphosphate → H+ + Phosphate + Thiamin monophosphate in the cytosol. Thiamin pyrophosphatase (EC 3.6.1.15), encoded by WP_057180769.1.
- ATP + L-Cysteine + L-Glutamate → ADP + Gamma-L-Glutamyl-L-cysteine + H+ + Phosphate in the cytosol. Gamma-glutamylcysteine synthetase (EC 6.3.2.2), encoded by WP_057181888.1.
- ATP + Gamma-L-Glutamyl-L-cysteine + Glycine → ADP + Reduced glutathione + H+ + Phosphate in the cytosol. Glutathione synthetase (EC 6.3.2.3), encoded by WP_057180082.1.
- Formaldehyde + Reduced glutathione ⇌ Hydroxymethylglutathione in the cytosol. Formaldehyde glutathione ligase (spontaneous) (EC 4.4.1.22), spontaneous (no gene).
- Hydroxymethylglutathione + NAD+ ⇌ S-Formylglutathione + H+ + NADH in the cytosol. Formaldehyde dehydrogenase (EC 1.1.1, 1.1.1.284), encoded by WP_057179373.1.
- S-Formylglutathione + H2O → Formate + Reduced glutathione + H+ in the cytosol. S-Formylglutathione hydralase (EC 3.1.2.12), encoded by WP_057179374.1.
- Oxidized glutathione + H+ + NADPH ⇌ 2 Reduced glutathione + NADP+ in the cytosol. Glutathione oxidoreductase (EC 1.8.1.7), encoded by WP_057183597.1.
- ATP + L-Glutamate + TRNA (Glu) → AMP + L-Glutamyl-tRNA(Glu) + Diphosphate in the cytosol. Glutamyl-tRNA synthetase (EC 6.1.1.24), encoded by WP_057180541.1 or WP_057182266.1.
- L-Glutamyl-tRNA(Glu) + H+ + NADPH → L-Glutamate 1-semialdehyde + NADP+ + TRNA (Glu) in the cytosol. Glutamyl-tRNA reductase (EC 1.2.1.70), encoded by WP_057181559.1.
- L-Glutamate 1-semialdehyde ⇌ 5-Amino-4-oxopentanoate in the cytosol. Glutamate-1-semialdehyde aminotransferase (EC 5.4.3.8), encoded by WP_057182791.1.
- 2 5-Amino-4-oxopentanoate → H+ + 2 H2O + Porphobilinogen in the cytosol. Porphobilinogen synthase (EC 4.2.1.24), encoded by WP_057179271.1.
- H2O + 4 Porphobilinogen → Hydroxymethylbilane + 4 Ammonium in the cytosol. Hydroxymethylbilane synthase (EC 4.3.1.8), encoded by WP_057179186.1.
- Hydroxymethylbilane → H2O + Uroporphyrinogen III in the cytosol. Uroporphyrinogen-III synthase (EC 4.2.1.75), encoded by WP_057179185.1.
- 2 S-Adenosyl-L-methionine + Uroporphyrinogen III → 2 S-Adenosyl-L-homocysteine + Dihydrosirohydrochlorin + H+ in the cytosol. Uroporphyrinogen methyltransferase (EC 2.1.1.107), encoded by WP_057179989.1 or WP_082606368.1.
- Dihydrosirohydrochlorin + NAD+ → H+ + NADH + Sirohydrochlorin in the cytosol. Sirohydrochlorin dehydrogenase (NAD) (EC 1.3.1.76), encoded by WP_057179989.1.
- Fe2+ + Sirohydrochlorin → 3 H+ + Siroheme in the cytosol. Sirohydrochlorin ferrochelatase (EC 4.99.1.4), encoded by WP_057179989.1.
- 4 H+ + Uroporphyrinogen III → 4 CO2 + Coproporphyrinogen III in the cytosol. Uroporphyrinogen decarboxylase (uroporphyrinogen III) (EC 4.1.1.37), encoded by WP_057179478.1.
- Coproporphyrinogen III + 2 H+ + O2 → 2 CO2 + 2 H2O + Protoporphyrinogen IX in the cytosol. Coproporphyrinogen oxidase (O2 required) (EC 1.3.3.3), encoded by WP_057181870.1.
- 1.5 O2 + Protoporphyrinogen IX → 3 H2O + Protoporphyrin in the cytosol. Protoporphyrinogen oxidase (aerobic) (EC 1.3.3.4), encoded by WP_057181557.1 or WP_088568961.1.
- Fe2+ + Protoporphyrin → 2 H+ + Protoheme in the cytosol. Ferrochelatase (EC 4.99.1.1), encoded by WP_057179892.1.
- 2 S-Adenosyl-L-methionine + Coproporphyrinogen III → 2 CO2 + 2 5'-Deoxyadenosine + 2 L-Methionine + Protoporphyrinogen IX in the cytosol. Oxygen Independent coproporphyrinogen-III oxidase (EC 1.3.99.22), encoded by WP_057181641.1 or WP_057183095.1.
- 5'-Deoxyadenosine + H2O → 5'-deoxyribose + Adenine in the cytosol. 5'-deoxyadenosine nuclosidase, encoded by WP_057182931.1.
- L-Glutamate + 2-Oxo-3-hydroxy-4-phosphobutanoate ⇌ 2-Oxoglutarate + O-Phospho-4-hydroxy-L-threonine in the cytosol. O-Phospho-4-hydroxy-L-threonine:2-oxoglutarate aminotransferase (EC 2.6.1.52), encoded by WP_057181090.1.
- H2O + O-Phospho-4-hydroxy-L-threonine → 4-Hydroxy-L-threonine + Phosphate in the cytosol. 4-Hydroxy-L-threonine synthase (EC 4.2.3.1), encoded by WP_057182241.1.
- 4-Hydroxy-L-threonine + ATP → ADP + H+ + O-Phospho-4-hydroxy-L-threonine in the cytosol. 4-Hydroxy-L-threonine kinase (EC 2.7.1), encoded by WP_057182243.1.
- 2-Demethylmenaquinol 8 + S-Adenosyl-L-methionine → S-Adenosyl-L-homocysteine + H+ + Menaquinol 8 in the cytosol. S-adenosylmethione:2-demthylmenaquinole methyltransferase (menaquinone 8) (EC 2.1.1.163), encoded by WP_082606389.1.
- 5-amino-1-(5-phospho-D-ribosyl)imidazole + H2O → 4-Amino-2-methyl-5-phosphomethylpyrimidine + 2 Formate + 4 H+ in the cytosol. 4-amino-2-methyl-5-phosphomethylpyrimidine synthetase, encoded by WP_057179312.1.
- 4-Amino-2-methyl-5-phosphomethylpyrimidine + ATP → 2-Methyl-4-amino-5-hydroxymethylpyrimidine diphosphate + ADP in the cytosol. Phosphomethylpyrimidine kinase (EC 2.7.4.7), no gene assigned.
- 2-Methyl-4-amino-5-hydroxymethylpyrimidine diphosphate + H2O → 4-Amino-2-methyl-5-phosphomethylpyrimidine + H+ + Phosphate in the cytosol. 2-Methyl-4-amino-5-hydroxymethylpyrimidine diphosphatase, encoded by WP_057180769.1.
- 5-amino-1-(5-phospho-D-ribosyl)imidazole + H2O + NAD+ → 4-Amino-2-methyl-5-phosphomethylpyrimidine + 2 Formate + 3 H+ + NADH in the cytosol. 4-amino-2-methyl-5-phosphomethylpyrimidine synthetase, encoded by WP_057179312.1.
- L-Aspartate + H+ → Beta-Alanine + CO2 in the cytosol. Aspartate 1-decarboxylase (EC 4.1.1.15), encoded by WP_057179869.1.
- Beta-Alanine + ATP + (R)-Pantoate → AMP + H+ + (R)-Pantothenate + Diphosphate in the cytosol. Pantothenate synthase (EC 6.3.2.1), encoded by WP_057182273.1.
- ATP + (R)-Pantothenate → D-4'-Phosphopantothenate + ADP + H+ in the cytosol. Pantothenate kinase (EC 2.7.1.33), encoded by WP_057182933.1.
- D-4'-Phosphopantothenate + CTP + L-Cysteine → N-((R)-4-Phosphopantothenoyl)-L-cysteine + CMP + H+ + Diphosphate in the cytosol. Phosphopantothenate-cysteine ligase (EC 6.3.2.5), encoded by WP_057179286.1.
- N-((R)-4-Phosphopantothenoyl)-L-cysteine + H+ → CO2 + Pantetheine 4'-phosphate in the cytosol. Phosphopantothenoylcysteine decarboxylase (EC 4.1.1.36), encoded by WP_057179286.1.
- ATP + H+ + Pantetheine 4'-phosphate → Dephospho-CoA + Diphosphate in the cytosol. Pantetheine-phosphate adenylyltransferase (EC 2.7.7.3), encoded by WP_057179293.1.
- ATP + Dephospho-CoA → ADP + CoA + H+ in the cytosol. Dephospho-CoA kinase (EC 2.7.1.24), encoded by WP_057182478.1.
- L-Aspartate + Ubiquinone-8 → H+ + Iminoaspartate + Ubiquinol-8 in the cytosol. L-aspartate oxidase, encoded by WP_057181932.1.
- L-Aspartate + Fumarate → H+ + Iminoaspartate + Succinate in the cytosol. L-aspartate oxidase (EC 1.5.99), encoded by WP_057181932.1.
- L-Aspartate + O2 → H+ + Hydrogen peroxide + Iminoaspartate in the cytosol. L-aspartate oxidase (EC 1.4.3.16), encoded by WP_057181932.1.
- L-Cysteine + Dethiobiotin → L-Alanine + Biotin + 2 H+ in the cytosol. Biotin synthase (ala-L producing), encoded by WP_082606498.1.
- Dethiobiotin + 2 Sulfur ⇌ Biotin + Hydrogen sulfide in the cytosol. Biotin synthase (EC 2.8.1.6), no gene assigned.
- S-Adenosyl-L-methionine + Dethiobiotin + Sulfur → Biotin + 5'-Deoxyadenosine + H+ + L-Methionine in the cytosol. Biotin synthase (EC 2.8.1.6), encoded by WP_082606498.1.
- ATP + Cobinamide + H+ ⇌ Adenosyl cobinamide + Inorganic triphosphate in the cytosol. Cobinamide adenyltransferase (EC 2.5.1.17), encoded by WP_057180018.1.
- ATP + Cob(I)alamin + H+ ⇌ Adenosylcobalamin + Inorganic triphosphate in the cytosol. Cob(I)alamin adenosyltransferase (EC 2.5.1.17), encoded by WP_057180018.1.
- ATP + Cobinamide + H2O → Adenosyl cobinamide + Phosphate + Diphosphate in the cytosol. Cobinamide adenyltransferase, encoded by WP_057180018.1.
- ATP + Cob(I)alamin + H2O → Adenosylcobalamin + Phosphate + Diphosphate in the cytosol. Cob(I)alamin adenosyltransferase (EC 2.5.1.17), encoded by WP_057180018.1.
- Chorismate → 4-Hydroxybenzoate + Pyruvate in the cytosol. Chorismate pyruvate lyase (EC 4.1.3.40), encoded by WP_057179222.1.
- GTP + H2O → Cyclic pyranopterin monophosphate + Diphosphate in the cytosol. Cyclic pyranopterin monophosphate synthase (EC 4.1.99.18), encoded by WP_057182795.1 and WP_057182800.1.
- Cyclic pyranopterin monophosphate + Cu2+ + 2 MoaD Protein with thiocarboxylate → 5 H+ + 2 MoaD Protein with carboxylate + Molybdopterin in the cytosol. Molybdopterin synthase, encoded by WP_057183031.1 and WP_057183033.1.
- ATP + H+ + MoaD Protein with carboxylate → MoaD Protein with bound AMP + Diphosphate in the cytosol. Molybdopterin synthase sulfurylase, encoded by WP_057181180.1.
- IscS with bound sulfur + MoaD Protein with bound AMP + NADH → AMP + IscS sulfur acceptor protein + MoaD Protein with thiocarboxylate + NAD+ in the cytosol. MoaD sulfuration (nadh, assumed), encoded by WP_057179994.1 and WP_057183031.1.
- L-Cysteine + IscS sulfur acceptor protein → L-Alanine + IscS with bound sulfur in the cytosol. ISC Cysteine desulfuration, encoded by WP_057179735.1 or WP_057179994.1.
- [2Fe-1S] desulfurated iron-sulfur cluster + IscS with bound sulfur + IscU scaffold protein → 4 H+ + IscS sulfur acceptor protein + IscU with bound [2Fe-2S] cluster in the cytosol. ISC [2Fe-2S] regeneration, encoded by WP_057179994.1 and WP_057179995.1.
- FADH2 + 2 Fe2+ + 2 IscS with bound sulfur + IscU with bound [2Fe-2S] cluster → FAD + 6 H+ + 2 IscS sulfur acceptor protein + IscU with two bound [2Fe-2S] clusters in the cytosol. ISC [2Fe-2S] Synthesis II, encoded by WP_057179187.1 and WP_057179994.1 and WP_057179995.1.
- FADH2 + 2 H+ + IscU with two bound [2Fe-2S] clusters → FAD + IscU with bound [4Fe-4S] cluster in the cytosol. ISC [4Fe-4S] Reduction, encoded by WP_057179995.1.
- 4 H+ + IscU with bound [4Fe-4S] cluster → [4Fe-4S] iron-sulfur cluster + IscU scaffold protein in the cytosol. ISC [4Fe-4S] Transfer, encoded by WP_057179995.1 and WP_057179996.1.
- [4Fe-4S] iron-sulfur cluster + 2 S-Adenosyl-L-methionine + H+ + NAD+ + Octanoate (protein bound) → [2Fe-2S] iron-sulfur cluster + 2 5'-Deoxyadenosine + 2 Fe2+ + Lipoate (protein bound) + 2 L-Methionine + NADH in the cytosol. Lipoate synthase, encoded by WP_057181398.1.
- [2Fe-2S] iron-sulfur cluster + S-Adenosyl-L-methionine + Dethiobiotin → [2Fe-1S] desulfurated iron-sulfur cluster + Biotin + 5'-Deoxyadenosine + H+ + L-Methionine in the cytosol. Biotin synthase, encoded by WP_082606498.1.
- 4 H+ + IscU with bound [2Fe-2S] cluster → [2Fe-2S] iron-sulfur cluster + IscU scaffold protein in the cytosol. ISC [2Fe-2S] Transfer, encoded by WP_057179995.1 and WP_057179996.1.
- ATP + H+ + Molybdopterin → Adenylated molybdopterin + Diphosphate in the cytosol. Molybdopterin adenylyltransferase (EC 2.7.7.75), encoded by WP_057182799.1.
- Molybdenum cofactor + Adenylated molybdopterin → AMP + Bis-molybdenum cofactor + Cu2+ in the cytosol. Bis-molybdenum cofactor synthase, encoded by WP_057182794.1.
- Bis-molybdenum cofactor + GTP + H+ → Bis-molybdopterin mono-guanine dinucleotide + Diphosphate in the cytosol. Bis-molybdopterin guanine dinucleotide synthase (single GDP), no gene assigned.
- Bis-molybdopterin mono-guanine dinucleotide + GTP + H+ → Bis-molybdopterin guanine dinucleotide + Diphosphate in the cytosol. Bis-molybdopterin guanine dinucleotide synthase, no gene assigned.
- 2 H+ + Molybdate + Adenylated molybdopterin → AMP + Cu2+ + H2O + Molybdenum cofactor in the cytosol. Molybdenum cofactor synthase, encoded by WP_057182794.1.
- D-Ribulose 5-phosphate → 3,4-dihydroxy-2-butanone 4-phosphate + Formate + H+ in the cytosol. 3,4-Dihydroxy-2-butanone-4-phosphate synthase (EC 4.1.99.12), encoded by WP_057179669.1 or WP_057180129.1.
- 4-(1-D-Ribitylamino)-5-aminouracil + 3,4-dihydroxy-2-butanone 4-phosphate → 6,7-Dimethyl-8-(1-D-ribityl)lumazine + 2 H2O + Phosphate in the cytosol. Riboflavin synthase (EC 2.5.1.78), encoded by WP_057180237.1.
- 2 6,7-Dimethyl-8-(1-D-ribityl)lumazine → 4-(1-D-Ribitylamino)-5-aminouracil + Riboflavin in the cytosol. Riboflavin synthase (EC 2.5.1.9), encoded by WP_057179668.1 or WP_057180237.1.
- H+ + NADPH + Riboflavin → NADP+ + Reduced riboflavin in the cytosol. Flavin reductase (EC 1.5.1.41), encoded by WP_057179280.1 or (WP_057182957.1 and WP_057182959.1).
- H+ + NADH + Riboflavin → NAD+ + Reduced riboflavin in the cytosol. Flavin reductase (NAD) (EC 1.5.1.41), encoded by WP_057179280.1.
- ATP + Riboflavin → ADP + FMN + H+ in the cytosol. Riboflavin kinase (EC 2.7.1.26), encoded by WP_057180034.1.
- ATP + FMN + H+ → FAD + Diphosphate in the cytosol. FMN adenylyltransferase (EC 2.7.7.2), encoded by WP_057180034.1.
- FMN + H+ + NADH → Reduced FMN + NAD+ in the cytosol. FMN reductase (EC 1.5.1.42), encoded by WP_057179280.1 or WP_057181109.1.
- FMN + H+ + NADPH → Reduced FMN + NADP+ in the cytosol. FMN reductase (EC 1.5.1.39), encoded by WP_057179280.1 or (WP_057182957.1 and WP_057182959.1).
- 2,3-dihydroxybenzoylserine + H2O → 2,3-Dihydroxybenzoate + L-Serine in the cytosol. 2,3-dihydroxybenzoylserine hydrolase, no gene assigned.
- 2,3-Dihydroxybenzoate + ATP + H+ → (2,3-Dihydroxybenzoyl)adenylate + Diphosphate in the cytosol. 2,3-dihydroxybenzoate adenylate synthase (EC 2.7.7.58), no gene assigned.
- 3 (2,3-Dihydroxybenzoyl)adenylate + 3 L-seryl-AMP → 6 AMP + Enterochelin + 6 H+ in the cytosol. Enterochelin synthase, no gene assigned.
- ATP + H+ + L-Serine ⇌ Diphosphate + L-seryl-AMP in the cytosol. (L-seryl)adenylate synthase, encoded by WP_057180888.1.
- D-Erythrose 4-phosphate + H2O + NAD+ ⇌ 4-Phospho-D-erythronate + 2 H+ + NADH in the cytosol. Erythrose 4-phosphate dehydrogenase (EC 1.2.1.72), encoded by WP_057181083.1 or WP_057181808.1 or WP_057182003.1.
- 4-Phospho-D-erythronate + NAD+ ⇌ H+ + NADH + 2-Oxo-3-hydroxy-4-phosphobutanoate in the cytosol. Erythronate 4-phosphate (4per) dehydrogenase (EC 1.1.1.290), encoded by WP_057181830.1.
- FAD + H+ + NADH → FADH2 + NAD+ in the cytosol. FAD reductase (EC 1.5.1.45), encoded by WP_057179280.1.
- FAD + H+ + NADPH → FADH2 + NADP+ in the cytosol. FAD reductase (EC 1.5.1.45), encoded by WP_057182957.1 and WP_057182959.1.
- FADH2 + 2 Fe3+ → FAD + 2 Fe2+ + 2 H+ in the cytosol. Fe(III) reduction, encoded by WP_057179280.1.
- ATP + GDP → AMP + H+ + Guanosine 3',5'-bis(diphosphate) in the cytosol. GDP diphosphokinase (EC 2.7.6.5), encoded by WP_057181908.1 or WP_057183387.1.
- H2O + Guanosine 3',5'-bis(diphosphate) → GDP + Diphosphate in the cytosol. Guanosine-3',5'-bis(diphosphate) 3'-diphosphatase (EC 3.1.7.2), encoded by WP_057183387.1.
- Reduced glutathione + H2O → Cys-Gly + L-Glutamate in the periplasm. Glutathione hydralase (periplasmic) (EC 3.4.19, 3.4.19.13), encoded by WP_057183335.1.
- GTP + H2O → 2-Amino-4-hydroxy-6-(erythro-1,2,3-trihydroxypropyl)dihydropteridine triphosphate + Formate + H+ in the cytosol. GTP cyclohydrolase I (EC 3.5.4.16), encoded by WP_057180948.1 or WP_057182544.1.
- 2-Amino-4-hydroxy-6-(erythro-1,2,3-trihydroxypropyl)dihydropteridine triphosphate + H2O → Dihydroneopterin monophosphate + H+ + Diphosphate in the cytosol. Dihydroneopterin triphosphate pyrophosphatase (EC 3.6.1.67), encoded by WP_057181309.1 or WP_057182481.1 or WP_082606369.1 or WP_088568909.1.
- Dihydroneopterin monophosphate + H2O → Dihydroneopterin + Phosphate in the cytosol. Dihydroneopterin monophosphate dephosphorylase (EC 3.6.1.-), encoded by WP_057181309.1 or WP_082606369.1 or WP_088568909.1.
- Dihydroneopterin ⇌ 6-hydroxymethyl dihydropterin + Glycolaldehyde in the cytosol. Dihydroneopterin aldolase reversible (EC 4.1.2.25), encoded by WP_057180950.1 or WP_057182319.1.
- 6-hydroxymethyl dihydropterin + ATP → 6-hydroxymethyl-dihydropterin pyrophosphate + AMP + H+ in the cytosol. 6-hydroxymethyl-dihydropterin pyrophosphokinase (EC 2.7.6.3), encoded by WP_057182269.1.
- GTP + 3 H2O → 2,5-Diamino-6-(ribosylamino)-4-(3H)-pyrimidinone 5'-phosphate + Formate + 2 H+ + Diphosphate in the cytosol. GTP cyclohydrolase II (25drapp) (EC 3.5.4.25), encoded by WP_057180129.1.
- 2,5-Diamino-6-(ribosylamino)-4-(3H)-pyrimidinone 5'-phosphate + H+ + H2O → 5-Amino-6-(5'-phosphoribosylamino)uracil + Ammonium in the cytosol. Diaminohydroxyphosphoribosylaminopryrimidine deaminase (25drapp) (EC 3.5.4.26), encoded by WP_088568950.1.
- 5-Amino-6-(5'-phosphoribosylamino)uracil + H+ + NADPH → 5-Amino-6-(5'-phosphoribitylamino)uracil + NADP+ in the cytosol. 5-amino-6-(5-phosphoribosylamino)uracil reductase (EC 1.1.1.193), encoded by WP_088568950.1.
- 5-Amino-6-(5'-phosphoribitylamino)uracil + H2O → 4-(1-D-Ribitylamino)-5-aminouracil + Phosphate in the cytosol. Pyrimidine phosphatase (EC 3.1.3.-), encoded by WP_057179982.1.
- ATP + GTP → AMP + Guanosine 3'-diphosphate 5'-triphosphate + H+ in the cytosol. GTP diphosphokinase (EC 2.7.6.5), encoded by WP_057181908.1.
- Guanosine 3'-diphosphate 5'-triphosphate + H2O → GTP + Diphosphate in the cytosol. Guanosine 3'-diphosphate 5'-triphosphate 3'-diphosphatase (EC 3.1.7.2), encoded by WP_057183387.1.
- Guanosine 3'-diphosphate 5'-triphosphate + H2O → H+ + Phosphate + Guanosine 3',5'-bis(diphosphate) in the cytosol. Guanosine-5'-triphosphate,3'-diphosphate diphosphatase (EC 3.6.1.40), encoded by WP_082606385.1.
- 4-Amino-5-hydroxymethyl-2-methylpyrimidine + ATP → 4-Amino-2-methyl-5-phosphomethylpyrimidine + ADP + H+ in the cytosol. Hydroxymethylpyrimidine kinase (ATP) (EC 2.7.1.49), encoded by WP_057181505.1.
- H+ + Octanoyl-ACP (n-C8:0ACP) → Acyl carrier protein + Octanoate (protein bound) in the cytosol. Lipoyl(octanoyl) transferase, encoded by WP_082606554.1.
- 3-Methyl-2-oxobutanoate + H2O + 5,10-Methylenetetrahydrofolate → 2-Dehydropantoate + 5,6,7,8-Tetrahydrofolate in the cytosol. 3-methyl-2-oxobutanoate hydroxymethyltransferase (EC 2.1.2.11), encoded by WP_057182271.1.
- 2-Dehydropantoate + H+ + NADPH → NADP+ + (R)-Pantoate in the cytosol. 2-dehydropantoate 2-reductase (EC 1.1.1.169), encoded by WP_057183132.1 or WP_082606426.1.
- H2O + NAD+ → AMP + 2 H+ + NMN in the cytosol. NAD diphosphatase (EC 3.6.1.9), encoded by WP_057181503.1 or WP_057181583.1.
- ATP + H+ + NMN → NAD+ + Diphosphate in the cytosol. Nicotinamide-nucleotide adenylyltransferase (EC 2.7.7.18), encoded by WP_057181392.1.
- ATP + NAD+ → ADP + H+ + NADP+ in the cytosol. NAD kinase (EC 2.7.1.23), encoded by WP_057181781.1.
- ATP + Deamino-NAD+ + Ammonium → AMP + H+ + NAD+ + Diphosphate in the cytosol. NAD synthase (nh3) (EC 6.3.1.5), encoded by WP_057181846.1.
- H2O + NMN → Phosphate + N Ribosylnicotinamide C11H15N2O5 in the extracellular space. Nmn hydrolysis (EC 3.1.3.5), encoded by WP_057182959.1.
- O-Succinylbenzoyl-CoA → CoA + 1,4-Dihydroxy-2-naphthoate in the cytosol. Naphthoate synthase (EC 4.1.3.36), encoded by WP_057181613.1.
- ATP + Pyridoxal → ADP + H+ + Pyridoxal 5'-phosphate in the cytosol. Pyridoxal kinase (EC 2.7.1.35), no gene assigned.
- ATP + N Ribosylnicotinamide C11H15N2O5 → ADP + H+ + NMN in the cytosol. Ribosylnicotinamide kinase (EC 2.7.1.22), no gene assigned.